Organism: Danio rerio

Inferred computationally, by protein orthology, from the curated human pathway; names of forms and residue numbers follow that pathway's proteins.

Steps in order:

Reaction 1: EXTL3 dimer transfers GlcNAc to the GAG linker
Equation: UDP-GlcNAc + GlcA-Gal-Gal-Xyl-HS proteins => Heparan-PGs + H+ + UDP
Location: Golgi lumen
Enzyme or catalyst: EXTL3 dimer [Golgi membrane], glucuronyl-galactosyl-proteoglycan 4-alpha-N-acetylglucosaminyltransferase activity (EC 2.4.1.223)
Where:
  UDP-GlcNAc = UDP-N-acetyl-alpha-D-glucosamine(2-)
  GlcA-Gal-Gal-Xyl-HS proteins = any of GlcA-Gal-Gal-Xyl-GPC1 (gpc1a), GlcA-Gal-Gal-Xyl-GPC2, GlcA-Gal-Gal-Xyl-GPC3, GlcA-Gal-Gal-Xyl-GPC4, gpc5a {O-xylosyl-L-serine}, gpc6a {O-xylosyl-L-serine}, GlcA-Gal-Gal-Xyl-SDC2, GlcA-Gal-Gal-Xyl-SDC4
  GlcA-Gal-Gal-Xyl-GPC1 (gpc1a): with O-xylosyl-L-serine
  GlcA-Gal-Gal-Xyl-GPC2: with O-xylosyl-L-serine
  GlcA-Gal-Gal-Xyl-GPC3: with O-xylosyl-L-serine
  GlcA-Gal-Gal-Xyl-GPC4: with O-xylosyl-L-serine
  GlcA-Gal-Gal-Xyl-SDC2: with O-xylosyl-L-serine
  GlcA-Gal-Gal-Xyl-SDC4: with O-xylosyl-L-serine
  Heparan-PGs = any of Heparan-GPC1 (gpc1a), Heparan-GPC2, Heparan-GPC3, Heparan-GPC4, gpc5a {O-xylosyl-L-serine}, gpc6a {O-xylosyl-L-serine}, Heparan-SDC2, Heparan-SDC4
  Heparan-GPC1 (gpc1a): with O-xylosyl-L-serine
  Heparan-GPC2: with O-xylosyl-L-serine
  Heparan-GPC3: with O-xylosyl-L-serine
  Heparan-GPC4: with O-xylosyl-L-serine
  Heparan-SDC2: with O-xylosyl-L-serine
  Heparan-SDC4: with O-xylosyl-L-serine
  EXTL3 dimer = complex of 2 Mn2+, 2 EXTL3
PMID: 35676258, 28148688, 11390981, 28132690, 10318803
Follows, from another pathway: SLC35A3 exchanges UDP-GlcNAc for UMP; SLC35B4 mediates the transport of UDP-N-acetylglucosamine into the Golgi lumen; B3GAT dimers transfer GlcA to tetrasaccharide linker
Next: step 2

Reaction 2: EXT1:EXT2 transfers GlcA to heparan
Equation: Heparan-PGs + UDP-GlcA => H+ + UDP + Heparan(1)-PGs
Location: Golgi lumen
Enzyme or catalyst: EXT1:EXT2 [Golgi membrane], N-acetylglucosaminyl-proteoglycan 4-beta-glucuronosyltransferase activity (EC 2.4.1.225)
Where:
  UDP-GlcA = UDP-alpha-D-glucuronate(3-)
  Heparan(1)-PGs = any of Heparan(1)-GPC1 (gpc1a), Heparan(1)-GPC2, Heparan(1)-GPC3, Heparan(1)-GPC4, gpc5a {O-xylosyl-L-serine}, gpc6a {O-xylosyl-L-serine}, Heparan(1)-SDC2, Heparan(1)-SDC4
  Heparan(1)-GPC1 (gpc1a): with O-xylosyl-L-serine
  Heparan(1)-GPC2: with O-xylosyl-L-serine
  Heparan(1)-GPC3: with O-xylosyl-L-serine
  Heparan(1)-GPC4: with O-xylosyl-L-serine
  Heparan(1)-SDC2: with O-xylosyl-L-serine
  Heparan(1)-SDC4: with O-xylosyl-L-serine
  EXT1:EXT2 = complex of EXT1 (ext1b), EXT2
PMID: 10639137, 9463333, 11169766
Next: step 3

Reaction 3: EXT1:EXT2 transfers GlcNAc to the heparan chain
Equation: UDP-GlcNAc + Heparan(1)-PGs => H+ + UDP + Heparan(2)-PGs
Location: Golgi lumen
Enzyme or catalyst: EXT1:EXT2 [Golgi membrane], glucuronosyl-N-acetylglucosaminyl-proteoglycan 4-alpha-N-acetylglucosaminyltransferase activity (EC 2.4.1.224)
Where:
  Heparan(2)-PGs = any of Heparan(2)-GPC1 (gpc1a), Heparan(2)-GPC2, Heparan(2)-GPC3, Heparan(2)-GPC4, gpc5a {O-xylosyl-L-serine}, gpc6a {O-xylosyl-L-serine}, Heparan(2)-SDC2, Heparan(2)-SDC4
  Heparan(2)-GPC1 (gpc1a): with O-xylosyl-L-serine
  Heparan(2)-GPC2: with O-xylosyl-L-serine
  Heparan(2)-GPC3: with O-xylosyl-L-serine
  Heparan(2)-GPC4: with O-xylosyl-L-serine
  Heparan(2)-SDC2: with O-xylosyl-L-serine
  Heparan(2)-SDC4: with O-xylosyl-L-serine
PMID: 10639137, 9463333, 11169766
Follows, from another pathway: SLC35A3 exchanges UDP-GlcNAc for UMP; SLC35B4 mediates the transport of UDP-N-acetylglucosamine into the Golgi lumen
Next: step 4

Reaction 4: EXT1:EXT2 transfers GlcA to heparan
Equation: UDP-GlcA + Heparan(2)-PGs => Heparan(3)-PGs + H+ + UDP
Location: Golgi lumen
Enzyme or catalyst: EXT1:EXT2 [Golgi membrane], N-acetylglucosaminyl-proteoglycan 4-beta-glucuronosyltransferase activity (EC 2.4.1.225)
Where:
  Heparan(3)-PGs = any of Heparan(3)-GPC1 (gpc1a), Heparan(3)-GPC2, Heparan(3)-GPC3, Heparan(3)-GPC4, gpc5a {O-xylosyl-L-serine}, gpc6a {O-xylosyl-L-serine}, Heparan(3)-SDC2, Heparan(3)-SDC4
  Heparan(3)-GPC1 (gpc1a): with O-xylosyl-L-serine
  Heparan(3)-GPC2: with O-xylosyl-L-serine
  Heparan(3)-GPC3: with O-xylosyl-L-serine
  Heparan(3)-GPC4: with O-xylosyl-L-serine
  Heparan(3)-SDC2: with O-xylosyl-L-serine
  Heparan(3)-SDC4: with O-xylosyl-L-serine
PMID: 10639137, 9463333, 11169766
Next: step 5

Reaction 5: NDST1-4 N-deacetylates GlcNAc residues in heparan
Equation: Heparan(3)-PGs + H2O => CH3COO- + Heparan(4)-PGs
Location: Golgi lumen
Enzyme or catalyst: NDSTs [Golgi membrane], N-acetylglucosamine deacetylase activity (EC 3.5.1.33)
Where:
  CH3COO- = acetate
  Heparan(4)-PGs = any of Heparan(4)-GPC1 (gpc1a), Heparan(4)-GPC2, Heparan(4)-GPC3, Heparan(4)-GPC4, gpc5a {O-xylosyl-L-serine}, gpc6a {O-xylosyl-L-serine}, Heparan(4)-SDC2, Heparan(4)-SDC4
  Heparan(4)-GPC1 (gpc1a): with O-xylosyl-L-serine
  Heparan(4)-GPC2: with O-xylosyl-L-serine
  Heparan(4)-GPC3: with O-xylosyl-L-serine
  Heparan(4)-GPC4: with O-xylosyl-L-serine
  Heparan(4)-SDC2: with O-xylosyl-L-serine
  Heparan(4)-SDC4: with O-xylosyl-L-serine
  NDSTs = any of NDST1 (ndst1b), E7F995, E7F825(1-873), E7F825(1-872)
PMID: 9915799, 11087757, 16343444, 7601448
Next: step 6

Reaction 6: NDST1-4 can sulfate a glucosamine residue in heparan to form heparan sulfate (HS)
Equation: Heparan(4)-PGs + 2 PAPS => 2 PAP + HS(1)-PGs + H+
Location: Golgi lumen
Enzyme or catalyst: NDSTs [Golgi membrane], heparan sulfate N-sulfotransferase activity (EC 2.8.2.8)
Where:
  PAPS = 3'-phosphonato-5'-adenylyl sulfate(4-)
  PAP = adenosine 3',5'-bismonophosphate(4-)
  HS(1)-PGs = any of HS(1)-GPC1 (gpc1a), HS(1)-GPC2, HS(1)-GPC3, HS(1)-GPC4, HS(1)-GPC5 (gpc5a), HS(1)-GPC6 (gpc6a), HS(1)-SDC2, HS(1)-SDC4
  HS(1)-GPC1 (gpc1a): with O-xylosyl-L-serine
  HS(1)-GPC2: with O-xylosyl-L-serine
  HS(1)-GPC3: with O-xylosyl-L-serine
  HS(1)-GPC4: with O-xylosyl-L-serine
  HS(1)-GPC5 (gpc5a): with O-xylosyl-L-serine
  HS(1)-GPC6 (gpc6a): with O-xylosyl-L-serine
  HS(1)-SDC2: with O-xylosyl-L-serine
  HS(1)-SDC4: with O-xylosyl-L-serine
PMID: 9915799, 11087757, 16343444, 7601448
Follows, from another pathway: SLC35B2,3 exchange cytosolic PAPS with Golgi PAP
Next: step 10

Reaction 7: HS2ST1 trimer sulfates IdoA at C2 in heparan sulfate
Equation: HS(2)-PGs + PAPS => PAP + H+ + HS(3)-PGs
Location: Golgi lumen
Enzyme or catalyst: HS2ST1 trimer [Golgi membrane], heparan sulfate 2-sulfotransferase activity (EC 2.8.2)
Where:
  HS(2)-PGs = any of HS(2)-GPC1 (gpc1a), HS(2)-GPC2, HS(2)-GPC3, HS(2)-GPC4, HS(2)-GPC5 (gpc5a), HS(2)-GPC6 (gpc6a), HS(2)-SDC2, HS(2)-SDC4
  HS(2)-GPC1 (gpc1a): with O-xylosyl-L-serine
  HS(2)-GPC2: with O-xylosyl-L-serine
  HS(2)-GPC3: with O-xylosyl-L-serine
  HS(2)-GPC4: with O-xylosyl-L-serine
  HS(2)-GPC5 (gpc5a): with O-xylosyl-L-serine
  HS(2)-GPC6 (gpc6a): with O-xylosyl-L-serine
  HS(2)-SDC2: with O-xylosyl-L-serine
  HS(2)-SDC4: with O-xylosyl-L-serine
  HS(3)-PGs = any of HS(3)-GPC1 (gpc1a), HS(3)-GPC2, HS(3)-GPC3, HS(3)-GPC4, HS(3)-GPC5 (gpc5a), HS(3)-GPC6 (gpc6a), HS(3)-SDC2, HS(3)-SDC4
  HS(3)-GPC1 (gpc1a): with O-xylosyl-L-serine
  HS(3)-GPC2: with O-xylosyl-L-serine
  HS(3)-GPC3: with O-xylosyl-L-serine
  HS(3)-GPC4: with O-xylosyl-L-serine
  HS(3)-GPC5 (gpc5a): with O-xylosyl-L-serine
  HS(3)-GPC6 (gpc6a): with O-xylosyl-L-serine
  HS(3)-SDC2: with O-xylosyl-L-serine
  HS(3)-SDC4: with O-xylosyl-L-serine
  HS2ST1 trimer = complex of 3 hs2st1a
PMID: 10677367, 33159882, 20554947
Follows, from another pathway: SLC35B2,3 exchange cytosolic PAPS with Golgi PAP
Next: step 8, step 10

Reaction 8: HS3ST2-6 sulfate GlcN at C3 in heparan sulfate
Equation: PAPS + HS(3)-PGs => PAP + HS(4)-PGs + H+
Location: Golgi lumen
Enzyme or catalyst: HS3ST2-6 [Golgi membrane], [heparan sulfate]-glucosamine 3-sulfotransferase activity (EC 2.8.2.30, 2.8.2.23, 2.8.2.29)
Where:
  HS(4)-PGs = any of HS(4)-GPC1 (gpc1a), HS(4)-GPC2, HS(4)-GPC3, HS(4)-GPC4, HS(4)-GPC5 (gpc5a), HS(4)-GPC6 (gpc6a), HS(4)-SDC2, HS(4)-SDC4
  HS(4)-GPC1 (gpc1a): with O-xylosyl-L-serine
  HS(4)-GPC2: with O-xylosyl-L-serine
  HS(4)-GPC3: with O-xylosyl-L-serine
  HS(4)-GPC4: with O-xylosyl-L-serine
  HS(4)-GPC5 (gpc5a): with O-xylosyl-L-serine
  HS(4)-GPC6 (gpc6a): with O-xylosyl-L-serine
  HS(4)-SDC2: with O-xylosyl-L-serine
  HS(4)-SDC4: with O-xylosyl-L-serine
  HS3ST2-6 = any of HS3ST2, Homologues of HS3ST3A1, HS3ST3B1 (hs3st3b1b), HS3ST4
  Homologues of HS3ST3A1 = any of HS3ST3A1 (hs3st3b1a), HS3ST3A1 (hs3st3b1b), HS3ST3A1 (hs3st3l), HS3ST3A1 (si:ch211-216b21.2)
PMID: 12138164, 9346953, 9988767
Follows, from another pathway: SLC35B2,3 exchange cytosolic PAPS with Golgi PAP
Next: step 10

Reaction 9: HS6STs sulfate GlcN at C6 in heparan sulfate/heparin
Equation: HS(5)-PGs + PAPS => PAP + H+ + HS/HPIN-PGs
Location: Golgi lumen
Enzyme or catalyst: HS6STs [Golgi membrane], heparan sulfate 6-sulfotransferase activity (EC 2.8.2)
Where:
  HS(5)-PGs = any of HS(5)-GPC1 (gpc1a), HS(5)-GPC2, HS(5)-GPC3, HS(5)-GPC4, HS(5)-GPC5 (gpc5a), HS(5)-GPC6 (gpc6a), HS(5)-SDC2, HS(5)-SDC4
  HS(5)-GPC1 (gpc1a): with O-xylosyl-L-serine
  HS(5)-GPC2: with O-xylosyl-L-serine
  HS(5)-GPC3: with O-xylosyl-L-serine
  HS(5)-GPC4: with O-xylosyl-L-serine
  HS(5)-GPC5 (gpc5a): with O-xylosyl-L-serine
  HS(5)-GPC6 (gpc6a): with O-xylosyl-L-serine
  HS(5)-SDC2: with O-xylosyl-L-serine
  HS(5)-SDC4: with O-xylosyl-L-serine
  HS/HPIN-PGs = any of HS(6)-GPC1 (gpc1a), HS(6)-GPC2, HS(6)-GPC3, HS(6)-GPC4, HS(6)-GPC5 (gpc5a), HS(6)-GPC6 (gpc6a), HS(6)-SDC2, HS(6)-SDC4
  HS(6)-GPC1 (gpc1a): with O-xylosyl-L-serine
  HS(6)-GPC2: with O-xylosyl-L-serine
  HS(6)-GPC3: with O-xylosyl-L-serine
  HS(6)-GPC4: with O-xylosyl-L-serine
  HS(6)-GPC5 (gpc5a): with O-xylosyl-L-serine
  HS(6)-GPC6 (gpc6a): with O-xylosyl-L-serine
  HS(6)-SDC2: with O-xylosyl-L-serine
  HS(6)-SDC4: with O-xylosyl-L-serine
  HS6STs = any of HS6ST1 (hs6st1a), HS6ST2, HS6ST3 (hs6st3b)
PMID: 9535912, 10644753, 21700882, 30471091, 12492399
Follows, from another pathway: SLC35B2,3 exchange cytosolic PAPS with Golgi PAP
Next: step 10

Reaction 10: Some HSPGs are secreted to the plasma membrane
Equation: HSPGs [Golgi lumen] => HSPGs [plasma membrane]
Where:
  HSPGs = any of HS(1)-PGs, HS(2)-PGs, HS(3)-PGs, HS(4)-PGs, HS(5)-PGs, HS/HPIN-PGs
PMID: 10716625
Leads on, in another pathway, to: HS-GAGs translocate to the lysosome for degradation

Members (24): E7F825, E7F995, ext1b, ext2, extl3, gpc1a, gpc2, gpc3, gpc4, gpc5a, gpc6a, hs2st1a, hs3st2, hs3st3b1a, hs3st3b1b, hs3st3l, hs3st4, hs6st1a, hs6st2, hs6st3b, ndst1b, sdc2, sdc4, si:ch211-216b21.2

Pathway: HS-GAG biosynthesis
Reactome R-DRE-2022928; GO: heparan sulfate proteoglycan biosynthetic process (GO:0015012)

Parent pathway: Heparan sulfate/heparin (HS-GAG) metabolism

PMID: 9251237, 11102866